Purine nucleoside salvage in Streptomyces violaceus subsp. violarus

Class: Purine metabolism. Proteins placed by automatic annotation (unreviewed entries).

Member: purine-nucleoside phosphorylase (EC 2.4.2.1). Genes: FHS41_006753 (A0A7W4ZXF7)
  a purine D-ribonucleoside + phosphate = a purine nucleobase + alpha-D-ribose 1-phosphate [RHEA:19805]
Member: purine-nucleoside phosphorylase (EC 2.4.2.1). Genes: FHS41_002626 (A0A7W4ZP84)
  a purine 2'-deoxy-D-ribonucleoside + phosphate = a purine nucleobase + 2-deoxy-alpha-D-ribose 1-phosphate [RHEA:36431]
